A KEGG organism pathway
Organism: Desulfovibrio subterraneus (Prokaryotes > Bacteria > Thermodesulfobacteriota > Desulfovibrio)
Projected from a reference pathway through KEGG orthologs, so not all of it need apply to this organism.

## Reaction sequence 1
1. GTP => Formamidopyrimidine nucleoside triphosphate. GTP + H2O <=> Formamidopyrimidine nucleoside triphosphate (R00428, EC 3.5.4.16). Catalysed by GTP cyclohydrolase IB: folE2 (LN040_06790).
2. Formamidopyrimidine nucleoside triphosphate => 2,5-Diaminopyrimidine nucleoside triphosphate. Formamidopyrimidine nucleoside triphosphate + H2O <=> 2,5-Diaminopyrimidine nucleoside triphosphate + Formate (R05046, EC 3.5.4.16). Catalysed by GTP cyclohydrolase IB: folE2.
3. 2,5-Diaminopyrimidine nucleoside triphosphate <=> 2,5-Diamino-6-(5'-triphosphoryl-3',4'-trihydroxy-2'-oxopentyl)-amino-4-oxopyrimidine (R05048, EC 3.5.4.16). Catalysed by GTP cyclohydrolase IB: folE2.
4. 2,5-Diamino-6-(5'-triphosphoryl-3',4'-trihydroxy-2'-oxopentyl)-amino-4-oxopyrimidine => 7,8-Dihydroneopterin 3'-triphosphate. 7,8-Dihydroneopterin 3'-triphosphate + H2O <=> 2,5-Diamino-6-(5'-triphosphoryl-3',4'-trihydroxy-2'-oxopentyl)-amino-4-oxopyrimidine (R04639, EC 3.5.4.16). Catalysed by GTP cyclohydrolase IB: folE2.
5. 7,8-Dihydroneopterin 3'-triphosphate => 6-Carboxy-5,6,7,8-tetrahydropterin. 7,8-Dihydroneopterin 3'-triphosphate + H2O <=> 6-Carboxy-5,6,7,8-tetrahydropterin + Acetaldehyde + Triphosphate (R09959, EC 4.1.2.50). Catalysed by 6-pyruvoyltetrahydropterin/6-carboxytetrahydropterin synthase: queD (LN040_00325), LN040_08530.
6. 6-Carboxy-5,6,7,8-tetrahydropterin => 7-Carboxy-7-carbaguanine. 6-Carboxy-5,6,7,8-tetrahydropterin <=> 7-Carboxy-7-carbaguanine + Ammonia (R10002, EC 4.3.99.3). Catalysed by 7-carboxy-7-deazaguanine synthase: LN040_08525.
7. 7-Carboxy-7-carbaguanine => 7-Cyano-7-carbaguanine. 2 ATP + Ammonia + 7-Carboxy-7-carbaguanine <=> 2 AMP + 2 Diphosphate + 7-Cyano-7-carbaguanine (R09978, EC 6.3.4.20). Catalysed by 7-cyano-7-deazaguanine synthase: queC (LN040_08520).
8. 7-Cyano-7-carbaguanine => 7-Aminomethyl-7-carbaguanine. 7-Aminomethyl-7-carbaguanine + 2 NADP+ <=> 7-Cyano-7-carbaguanine + 2 NADPH + 2 H+ (R07605, EC 1.7.1.13). Catalysed by 7-cyano-7-deazaguanine reductase: queF (LN040_08515).

## Reaction sequence 2 (genes listed for only part of it)
1. GTP => Formamidopyrimidine nucleoside triphosphate. Reaction R00428 (folE2), as in step 1 of reaction sequence 1.
2. Formamidopyrimidine nucleoside triphosphate => 2,5-Diaminopyrimidine nucleoside triphosphate. Reaction R05046 (folE2), as in step 2 of reaction sequence 1.
3. 2,5-Diaminopyrimidine nucleoside triphosphate => 2,5-Diamino-6-(5'-triphosphoryl-3',4'-trihydroxy-2'-oxopentyl)-amino-4-oxopyrimidine. Reaction R05048 (folE2), as in step 3 of reaction sequence 1.
4. 2,5-Diamino-6-(5'-triphosphoryl-3',4'-trihydroxy-2'-oxopentyl)-amino-4-oxopyrimidine => 7,8-Dihydroneopterin 3'-triphosphate. Reaction R04639 (folE2), as in step 4 of reaction sequence 1.
5. 7,8-Dihydroneopterin 3'-triphosphate => Dihydroneopterin phosphate. Reaction R04638. No gene is listed for this step.
6. Dihydroneopterin phosphate => 7,8-Dihydroneopterin. Reaction R04621. No gene is listed for this step.
Alternative to steps 5-6: 7,8-Dihydroneopterin 3'-triphosphate => 7,8-Dihydroneopterin. 7,8-Dihydroneopterin 3'-triphosphate + 3 H2O <=> 7,8-Dihydroneopterin + 3 Orthophosphate (R04620, EC 3.1.3.1). Catalysed by alkaline phosphatase: LN040_04310, LN040_14525.
7. 7,8-Dihydroneopterin => 6-(Hydroxymethyl)-7,8-dihydropterin. Reaction R03504. No gene is listed for this step.
8. 6-(Hydroxymethyl)-7,8-dihydropterin => 6-Hydroxymethyl-7,8-dihydropterin diphosphate. ATP + 6-(Hydroxymethyl)-7,8-dihydropterin <=> AMP + 6-Hydroxymethyl-7,8-dihydropterin diphosphate (R03503, EC 2.7.6.3). Catalysed by 2-amino-4-hydroxy-6-hydroxymethyldihydropteridine diphosphokinase: folK (LN040_02600).
9. From the product of step 7: 6-(Hydroxymethyl)-7,8-dihydropterin => Dihydropteroate. 6-(Hydroxymethyl)-7,8-dihydropterin + 4-Aminobenzoate <=> Dihydropteroate + H2O (R03066, EC 2.5.1.15). Catalysed by dihydropteroate synthase: folP (LN040_04875).
10. From the product of step 8: 6-Hydroxymethyl-7,8-dihydropterin diphosphate => Dihydropteroate. 6-Hydroxymethyl-7,8-dihydropterin diphosphate + 4-Aminobenzoate <=> Diphosphate + Dihydropteroate (R03067, EC 2.5.1.15). Catalysed by dihydropteroate synthase: folP.
11. Dihydropteroate => Dihydrofolate. ATP + Dihydropteroate + L-Glutamate <=> ADP + Orthophosphate + Dihydrofolate (R02237, EC 6.3.2.12, 6.3.2.17). Catalysed by dihydrofolate synthase / folylpolyglutamate synthase: LN040_06835.
12. Dihydrofolate <=> Tetrahydrofolate. Reaction R00936 or R00939. No gene is listed for this step.

## Further reactions
GTP => 2,5-Diamino-6-(5-phospho-D-ribosylamino)pyrimidin-4(3H)-one. GTP + 4 H2O <=> Formate + 2,5-Diamino-6-(5-phospho-D-ribosylamino)pyrimidin-4(3H)-one + 2 Orthophosphate (R00425, EC 3.5.4.25). Catalysed by 3,4-dihydroxy 2-butanone 4-phosphate synthase / GTP cyclohydrolase II: LN040_17620.
7,8-Dihydroneopterin 3'-triphosphate => 6-Pyruvoyltetrahydropterin. 7,8-Dihydroneopterin 3'-triphosphate <=> 6-Pyruvoyltetrahydropterin + Triphosphate (R04286, EC 4.2.3.12). Catalysed by 6-pyruvoyltetrahydropterin/6-carboxytetrahydropterin synthase: queD, LN040_08530.
GTP => (8S)-3',8-Cyclo-7,8-dihydroguanosine 5'-triphosphate. GTP + S-Adenosyl-L-methionine + Reduced acceptor <=> (8S)-3',8-Cyclo-7,8-dihydroguanosine 5'-triphosphate + 5'-Deoxyadenosine + L-Methionine + Acceptor (R09394, EC 4.1.99.22). Catalysed by GTP 3',8-cyclase: moaA (LN040_15585).
(8S)-3',8-Cyclo-7,8-dihydroguanosine 5'-triphosphate => Precursor Z. (8S)-3',8-Cyclo-7,8-dihydroguanosine 5'-triphosphate + H2O <=> Precursor Z + Diphosphate (R11372, EC 4.6.1.17). Catalysed by cyclic pyranopterin monophosphate synthase: moaC (LN040_12150).
Adenylated molybdopterin => Molybdoenzyme molybdenum cofactor. Adenylated molybdopterin + Molybdate <=> Molybdoenzyme molybdenum cofactor + AMP + H2O (R09735, EC 2.10.1.1). Catalysed by molybdopterin molybdotransferase: LN040_07705, LN040_14090.
4-(beta-D-Ribofuranosyl)aniline 5'-phosphate + 6-Hydroxymethyl-7,8-dihydropterin diphosphate => N-[(7,8-Dihydropterin-6-yl)methyl]-4-(beta-D-ribofuranosyl)aniline 5'-phosphate. 6-Hydroxymethyl-7,8-dihydropterin diphosphate + 4-(beta-D-Ribofuranosyl)aniline 5'-phosphate <=> N-[(7,8-Dihydropterin-6-yl)methyl]-4-(beta-D-ribofuranosyl)aniline 5'-phosphate + Diphosphate (R10339, EC 2.5.1.105). Catalysed by 7,8-dihydropterin-6-yl-methyl-4-(beta-D-ribofuranosyl)aminobenzene 5'-phosphate synthase: LN040_01810.
Tetrahydrofolate <=> THF-L-glutamate. ATP + Tetrahydrofolate + L-Glutamate <=> ADP + Orthophosphate + THF-L-glutamate (R00942, EC 6.3.2.17). Catalysed by dihydrofolate synthase / folylpolyglutamate synthase: LN040_06835.
Molybdoenzyme molybdenum cofactor => Guanylyl molybdenum cofactor. Molybdoenzyme molybdenum cofactor + GTP <=> Guanylyl molybdenum cofactor + Diphosphate (R11581, EC 2.7.7.77). Catalysed by molybdenum cofactor guanylyltransferase: LN040_15590.
Chorismate => 4-Amino-4-deoxychorismate. Chorismate + L-Glutamine <=> 4-Amino-4-deoxychorismate + L-Glutamate (R01716, EC 2.6.1.85). Catalysed by para-aminobenzoate synthetase component II: LN040_12250; para-aminobenzoate synthetase component I: LN040_12245.
4-Amino-4-deoxychorismate => 4-Aminobenzoate. 4-Amino-4-deoxychorismate <=> 4-Aminobenzoate + Pyruvate (R05553, EC 4.1.3.38). Catalysed by 4-amino-4-deoxychorismate lyase: LN040_12240.
THF-polyglutamate <=> THF-polyglutamate. ATP + THF-polyglutamate(n) + L-Glutamate <=> ADP + Orthophosphate + THF-polyglutamate(n+1) (R04241, EC 6.3.2.17). Catalysed by dihydrofolate synthase / folylpolyglutamate synthase: LN040_06835.

The pathway described above: Folate biosynthesis - Desulfovibrio subterraneus
KEGG pathway dsb00790
Class: Metabolism > Metabolism of cofactors and vitamins

## Modules complete in this genome
PreQ1 biosynthesis, GTP => 7-Aminomethyl-7-deazaguanine (M00988)
